Organism: Marchantia polymorpha
Source: MapMan bin assignment (PLAZA 5.0)

Regulatory (2):
Mapoly0005s0037, Mapoly0026s0106

MapMan bin: Multi-process regulation > PEB protein-dependent signalling
Identifier: 27.8
Parent bin: Multi-process regulation
Child terms with annotated genes: Multi-process regulation > PEB protein-dependent signalling > regulatory protein (PEBP) (2)
